Lelliottia_amnigena_S16_bc16_testmultiplegenomes (TheMEMOLab/SalmonMicrobialGenomeAtlas_SMGA): Glyoxylate and dicarboxylate metabolism
Organism: Lelliottia amnigena
8 reactions and 24 genes.

reaction | equation | compartment | EC | gene rule | PMID
Formate Dehydrogenase | Formate + NAD+ -> CO2 + NADH | cytosol | 1.2.1.2 | (Lelliottia_amnigena_S16_bc16__testmultiplegenomes.RAST.CDS.4880 or Lelliottia_amnigena_S16_bc16__testmultiplegenomes.RAST.CDS.470) or Lelliottia_amnigena_S16_bc16__testmultiplegenomes.RAST.CDS.2473 or (Lelliottia_amnigena_S16_bc16__testmultiplegenomes.RAST.CDS.4878 or Lelliottia_amnigena_S16_bc16__testmultiplegenomes.RAST.CDS.4876 or Lelliottia_amnigena_S16_bc16__testmultiplegenomes.RAST.CDS.4877 or Lelliottia_amnigena_S16_bc16__testmultiplegenomes.RAST.CDS.4875) or Lelliottia_amnigena_S16_bc16__testmultiplegenomes.RAST.CDS.4539 or (Lelliottia_amnigena_S16_bc16__testmultiplegenomes.RAST.CDS.474 or Lelliottia_amnigena_S16_bc16__testmultiplegenomes.RAST.CDS.2476 or Lelliottia_amnigena_S16_bc16__testmultiplegenomes.RAST.CDS.473 or Lelliottia_amnigena_S16_bc16__testmultiplegenomes.RAST.CDS.472 or Lelliottia_amnigena_S16_bc16__testmultiplegenomes.RAST.CDS.2475) or (Lelliottia_amnigena_S16_bc16__testmultiplegenomes.RAST.CDS.4879 or Lelliottia_amnigena_S16_bc16__testmultiplegenomes.RAST.CDS.471) or Lelliottia_amnigena_S16_bc16__testmultiplegenomes.RAST.CDS.2474 | -
Glycolaldehyde dehydrogenase | glycolaldehyde + H2O + NAD+ <-> glycolate + 2 H+ + NADH | cytosol | - | Lelliottia_amnigena_S16_bc16__testmultiplegenomes.RAST.CDS.116 or Lelliottia_amnigena_S16_bc16__testmultiplegenomes.RAST.CDS.115 | -
Glyoxylate synthase, reversible | CoA + H+ + L-malate <-> Acetyl-CoA + glyoxylate + H2O | cytosol | - | Lelliottia_amnigena_S16_bc16__testmultiplegenomes.RAST.CDS.2136 | -
Glycolate dehydrogenase (NAD) | glyoxylate + H+ + NADH -> glycolate + NAD+ | cytosol | 1.1.1.26, 1.1.1.29, 1.1.1.79 | Lelliottia_amnigena_S16_bc16__testmultiplegenomes.RAST.CDS.739 or Lelliottia_amnigena_S16_bc16__testmultiplegenomes.RAST.CDS.740 | -
Phosphoglycolate Phosphatase | 2-phosphonatoglycolate(3-) + H2O -> glycolate + phosphate | cytosol | 3.1.3.18 | Lelliottia_amnigena_S16_bc16__testmultiplegenomes.RAST.CDS.2801 | -
tartronate semialdehyde reductase irreversible | 2-Hydroxy-3-oxopropanoate + H+ + NADH -> D-glycerate + NAD+ | cytosol | - | Lelliottia_amnigena_S16_bc16__testmultiplegenomes.RAST.CDS.3063 | -
Glycerate Kinase | ATP + D-glycerate -> D-Glycerate 2-phosphate + ADP + H+ | cytosol | 2.7.1.165, 2.7.1.31 | Lelliottia_amnigena_S16_bc16__testmultiplegenomes.RAST.CDS.3064 | -
tartronate semialdehyde reductase, NADP | 2-Hydroxy-3-oxopropanoate + H+ + NADPH <-> D-glycerate + NADP+ | cytosol | - | Lelliottia_amnigena_S16_bc16__testmultiplegenomes.RAST.CDS.3063 | -